Inositol phosphate metabolism in Acinetobacter pittii IEC338SC
Subsystem of AGORA2 Acinetobacter pittii IEC338SC, a genome-scale metabolic model of Acinetobacter pittii IEC338SC, version 2.01. It holds 3 reactions and 1 gene.

1. Myo-Inositol 1-Phosphatase (MI1PP), EC 3.1.3.25
   Water + 1D-myo-inositol 1-phosphate(2-) => myo-inositol + hydrogenphosphate  (cytosol)
   Genes: Acinetobacter_pittii_IEC338SC__.RAST.CDS.377

2. Myo-Inositol 3-Phosphatase (MI3PP), EC 3.1.3.25
   Water + 1D-myo-inositol 3-phosphate(2-) => myo-inositol + hydrogenphosphate  (cytosol)
   Genes: Acinetobacter_pittii_IEC338SC__.RAST.CDS.377

3. Myo-Inositol 4-Phosphatase (MI4PP), EC 3.1.3.25
   Water + 1D-myo-inositol 4-phosphate(2-) => myo-inositol + hydrogenphosphate  (cytosol)
   Genes: Acinetobacter_pittii_IEC338SC__.RAST.CDS.377